Organism: Xylaria flabelliformis. Proteins placed by automatic annotation (unreviewed entries).

Member: 2-(3-amino-3-carboxypropyl)histidine synthase (EC 2.5.1.108). Genes: FHL15_009674 (A0A553HN70)
  L-histidyl-[translation elongation factor 2] + S-adenosyl-L-methionine = 2-[(3S)-amino-3-carboxypropyl]-L-histidyl-[translation elongation factor 2] + S-methyl-5'-thioadenosine + H(+) [RHEA:36783]
Member: diphthine methyl ester synthase (EC 2.1.1.314). Genes: FHL15_002321 (A0A553I9Y3)
  2-[(3S)-amino-3-carboxypropyl]-L-histidyl-[translation elongation factor 2] + 4 S-adenosyl-L-methionine = diphthine methyl ester-[translation elongation factor 2] + 4 S-adenosyl-L-homocysteine + 3 H(+) [RHEA:42652]
Other members. Genes: FHL15_007540 (A0A553HUB0), FHL15_001583 (A0A553IAS1)

Pathway: peptidyl-diphthamide biosynthesis (protein modification) in Xylaria flabelliformis.
